# Peptidoglycan biosynthesis - Caldisericum exile
KEGG pathway cex00550
Organism: Caldisericum exile (Prokaryotes > Bacteria > Caldisericota > Caldisericum)
Derived from the reference map by orthology, which does not show that the pathway is active here.
Class: Metabolism > Glycan biosynthesis and metabolism

## Reactions
* UDP-N-acetyl-alpha-D-glucosamine => UDP-N-acetyl-3-(1-carboxyvinyl)-D-glucosamine. Phosphoenolpyruvate + UDP-N-acetyl-alpha-D-glucosamine <=> UDP-N-acetyl-3-(1-carboxyvinyl)-D-glucosamine + Orthophosphate (R00660, EC 2.5.1.7). Catalysed by UDP-N-acetylglucosamine 1-carboxyvinyltransferase: murA (CSE_07490).
* UDP-N-acetyl-3-(1-carboxyvinyl)-D-glucosamine => UDP-N-acetylmuramate. UDP-N-acetylmuramate + NAD+ <=> UDP-N-acetyl-3-(1-carboxyvinyl)-D-glucosamine + NADH + H+ (R03191, EC 1.3.1.98). Catalysed by UDP-N-acetylmuramate dehydrogenase: murB (CSE_11790).
* UDP-N-acetylmuramate => UDP-N-acetylmuramoyl-L-alanine. ATP + UDP-N-acetylmuramate + L-Alanine <=> ADP + Orthophosphate + UDP-N-acetylmuramoyl-L-alanine (R03193, EC 6.3.2.8). Catalysed by UDP-N-acetylmuramate--alanine ligase: murC (CSE_11800).
* UDP-N-acetylmuramoyl-L-alanine => UDP-N-acetylmuramoyl-L-alanyl-D-glutamate. ATP + UDP-N-acetylmuramoyl-L-alanine + D-Glutamate <=> ADP + Orthophosphate + UDP-N-acetylmuramoyl-L-alanyl-D-glutamate (R02783, EC 6.3.2.9). Catalysed by UDP-N-acetylmuramoylalanine--D-glutamate ligase: murD (CSE_11830).
* UDP-N-acetylmuramoyl-L-alanyl-gamma-D-glutamyl-L-lysine + D-Alanyl-D-alanine => UDPMurNAc(oyl-L-Ala-D-gamma-Glu-L-Lys-D-Ala-D-Ala). ATP + UDP-N-acetylmuramoyl-L-alanyl-gamma-D-glutamyl-L-lysine + D-Alanyl-D-alanine <=> ADP + Orthophosphate + UDPMurNAc(oyl-L-Ala-D-gamma-Glu-L-Lys-D-Ala-D-Ala) (R04573, EC 6.3.2.10). Catalysed by UDP-N-acetylmuramoyl-tripeptide--D-alanyl-D-alanine ligase: murF (CSE_11850).
* UDPMurNAc(oyl-L-Ala-D-gamma-Glu-L-Lys-D-Ala-D-Ala) + di-trans,poly-cis-Undecaprenyl phosphate => MurAc(oyl-L-Ala-D-gamma-Glu-L-Lys-D-Ala-D-Ala)-diphospho-undecaprenol. UDPMurNAc(oyl-L-Ala-D-gamma-Glu-L-Lys-D-Ala-D-Ala) + di-trans,poly-cis-Undecaprenyl phosphate <=> UMP + MurAc(oyl-L-Ala-D-gamma-Glu-L-Lys-D-Ala-D-Ala)-diphospho-undecaprenol (R05629, EC 2.7.8.13). Catalysed by phospho-N-acetylmuramoyl-pentapeptide-transferase: mraY (CSE_11840).
* MurAc(oyl-L-Ala-D-gamma-Glu-L-Lys-D-Ala-D-Ala)-diphospho-undecaprenol => Undecaprenyl-diphospho-N-acetylmuramoyl-(N-acetylglucosamine)-L-alanyl-gamma-D-glutamyl-L-lysyl-D-alanyl-D-alanine. MurAc(oyl-L-Ala-D-gamma-Glu-L-Lys-D-Ala-D-Ala)-diphospho-undecaprenol + UDP-N-acetyl-alpha-D-glucosamine <=> Undecaprenyl-diphospho-N-acetylmuramoyl-(N-acetylglucosamine)-L-alanyl-gamma-D-glutamyl-L-lysyl-D-alanyl-D-alanine + UDP (R05662, EC 2.4.1.227). Catalysed by UDP-N-acetylglucosamine--N-acetylmuramyl-(pentapeptide) pyrophosphoryl-undecaprenol N-acetylglucosamine transferase: murG (CSE_11810).
* Undecaprenyl-diphospho-N-acetylmuramoyl-(N-acetylglucosamine)-L-alanyl-gamma-D-glutamyl-L-lysyl-D-alanyl-D-alanine => Undecaprenyl-diphospho-N-acetylmuramoyl-(N-acetylglucosamine)-L-alanyl-D-isoglutaminyl-L-lysyl-D-alanyl-D-alanine. ATP + Undecaprenyl-diphospho-N-acetylmuramoyl-(N-acetylglucosamine)-L-alanyl-gamma-D-glutamyl-L-lysyl-D-alanyl-D-alanine + Ammonia <=> ADP + Orthophosphate + Undecaprenyl-diphospho-N-acetylmuramoyl-(N-acetylglucosamine)-L-alanyl-D-isoglutaminyl-L-lysyl-D-alanyl-D-alanine (R05030, EC 6.3.5.13). Catalysed by lipid II isoglutaminyl synthase (glutamine-hydrolysing): CSE_03270; lipid II isoglutaminyl synthase (glutamine-hydrolysing): CSE_03280.
* UDP-N-acetylmuramoyl-L-alanyl-D-glutamate => UDP-N-acetylmuramoyl-L-alanyl-gamma-D-glutamyl-meso-2,6-diaminopimelate. ATP + UDP-N-acetylmuramoyl-L-alanyl-D-glutamate + meso-2,6-Diaminoheptanedioate <=> ADP + Orthophosphate + UDP-N-acetylmuramoyl-L-alanyl-gamma-D-glutamyl-meso-2,6-diaminopimelate (R02788, EC 6.3.2.13). Catalysed by UDP-N-acetylmuramoyl-L-alanyl-D-glutamate--2,6-diaminopimelate ligase: murE (CSE_11860).
* UDP-N-acetylmuramoyl-L-alanyl-gamma-D-glutamyl-meso-2,6-diaminopimelate + D-Alanyl-D-alanine => UDP-N-acetylmuramoyl-L-alanyl-D-glutamyl-6-carboxy-L-lysyl-D-alanyl-D-alanine. ATP + UDP-N-acetylmuramoyl-L-alanyl-gamma-D-glutamyl-meso-2,6-diaminopimelate + D-Alanyl-D-alanine <=> ADP + Orthophosphate + UDP-N-acetylmuramoyl-L-alanyl-D-glutamyl-6-carboxy-L-lysyl-D-alanyl-D-alanine (R04617, EC 6.3.2.10). Catalysed by UDP-N-acetylmuramoyl-tripeptide--D-alanyl-D-alanine ligase: murF.
* UDP-N-acetylmuramoyl-L-alanyl-D-glutamyl-6-carboxy-L-lysyl-D-alanyl-D-alanine + di-trans,poly-cis-Undecaprenyl phosphate => Undecaprenyl-diphospho-N-acetylmuramoyl-L-alanyl-D-glutamyl-meso-2,6-diaminopimeloyl-D-alanyl-D-alanine. UDP-N-acetylmuramoyl-L-alanyl-D-glutamyl-6-carboxy-L-lysyl-D-alanyl-D-alanine + di-trans,poly-cis-Undecaprenyl phosphate <=> UMP + Undecaprenyl-diphospho-N-acetylmuramoyl-L-alanyl-D-glutamyl-meso-2,6-diaminopimeloyl-D-alanyl-D-alanine (R05630, EC 2.7.8.13). Catalysed by phospho-N-acetylmuramoyl-pentapeptide-transferase: mraY.
* Undecaprenyl-diphospho-N-acetylmuramoyl-L-alanyl-D-glutamyl-meso-2,6-diaminopimeloyl-D-alanyl-D-alanine => Undecaprenyl-diphospho-N-acetylmuramoyl-(N-acetylglucosamine)-L-alanyl-D-glutamyl-meso-2,6-diaminopimeloyl-D-alanyl-D-alanine. Undecaprenyl-diphospho-N-acetylmuramoyl-L-alanyl-D-glutamyl-meso-2,6-diaminopimeloyl-D-alanyl-D-alanine + UDP-N-acetyl-alpha-D-glucosamine <=> Undecaprenyl-diphospho-N-acetylmuramoyl-(N-acetylglucosamine)-L-alanyl-D-glutamyl-meso-2,6-diaminopimeloyl-D-alanyl-D-alanine + UDP (R05032, EC 2.4.1.227). Catalysed by UDP-N-acetylglucosamine--N-acetylmuramyl-(pentapeptide) pyrophosphoryl-undecaprenol N-acetylglucosamine transferase: murG.
* UDP-N-acetyl-3-(1-carboxyvinyl)-D-glucosamine => UDP-N-acetylmuramate. UDP-N-acetylmuramate + NADP+ <=> UDP-N-acetyl-3-(1-carboxyvinyl)-D-glucosamine + NADPH + H+ (R03192, EC 1.3.1.98). Catalysed by UDP-N-acetylmuramate dehydrogenase: murB.
* D-Alanine <=> D-Alanyl-D-alanine. ATP + 2 D-Alanine <=> ADP + Orthophosphate + D-Alanyl-D-alanine (R01150, EC 6.3.2.4). Catalysed by D-alanine-D-alanine ligase: ddl (CSE_11780).
* trans,trans-Farnesyl diphosphate => di-trans,poly-cis-Undecaprenyl diphosphate. trans,trans-Farnesyl diphosphate + 8 Isopentenyl diphosphate <=> di-trans,poly-cis-Undecaprenyl diphosphate + 8 Diphosphate (R06447, EC 2.5.1.31). Catalysed by undecaprenyl diphosphate synthase: uppS (CSE_08090).
* di-trans,poly-cis-Undecaprenyl diphosphate => di-trans,poly-cis-Undecaprenyl phosphate. di-trans,poly-cis-Undecaprenyl diphosphate + H2O <=> di-trans,poly-cis-Undecaprenyl phosphate + Orthophosphate (R05627, EC 3.6.1.27). Catalysed by undecaprenyl-diphosphatase: uppP (CSE_08730).

## Other genes on the map
* CSE_10750: putative penicillin-binding protein [K05366; EC 2.4.99.28, 3.4.16.4]
* mrdB (CSE_09430): rod shape-determining protein RodA [K05837; EC 2.4.99.28]
* CSE_09470: putative penicillin-binding protein [K05515; EC 3.4.16.4]
* ftsI (CSE_11870): putative peptidoglycan synthetase FtsI [K08384]
* (sporulation-specific: penicillin-binding protein)
